A KEGG organism pathway
Organism: Paenibacillus barcinonensis (Prokaryotes > Bacteria > Bacilli > Paenibacillus)
The steps and any description are KEGG's general ones. This genome's genes are matched to them by orthology.

[Reactions]
  L-Glutamate <=> Ammonia + 2-Oxoglutarate. L-Glutamate + NADP+ + H2O <=> 2-Oxoglutarate + Ammonia + NADPH + H+ (R00248, EC 1.4.1.13, 1.4.1.4). Catalysed by glutamate dehydrogenase (NADP+): gdhA (HUB98_09780); glutamate synthase (NADPH) large chain: gltB (HUB98_23140); glutamate synthase (NADPH) small chain: HUB98_03390.
  L-Glutamine + 2-Oxoglutarate => L-Glutamate. 2 L-Glutamate + NADP+ <=> L-Glutamine + 2-Oxoglutarate + NADPH + H+ (R00114, EC 1.4.1.13). Catalysed by glutamate synthase (NADPH) large chain: gltB; glutamate synthase (NADPH) small chain: HUB98_03390.
  L-Glutamate => L-Glutamine. ATP + L-Glutamate + Ammonia <=> ADP + Orthophosphate + L-Glutamine (R00253, EC 6.3.1.2). Catalysed by glutamine synthetase: glnA (HUB98_25510), glnA (HUB98_04105).
  L-Glutamine => Ammonia + L-Glutamate. L-Glutamine + H2O <=> L-Glutamate + Ammonia (R00256, EC 3.5.1.2, 6.3.5.5). Catalysed by glutaminase: glsA (HUB98_07350); carbamoyl-phosphate synthase large subunit: carB (HUB98_07995); carbamoyl-phosphate synthase small subunit: carA (HUB98_08000); phosphoribosylformylglycinamidine synthase subunit PurQ / glutaminase: purQ (HUB98_20890).
  L-Glutamine => Carbamoyl phosphate. 2 ATP + L-Glutamine + HCO3- + H2O <=> 2 ADP + Orthophosphate + L-Glutamate + Carbamoyl phosphate (R00575, EC 6.3.5.5). Catalysed by carbamoyl-phosphate synthase large subunit: carB; carbamoyl-phosphate synthase small subunit: carA.
  2-Oxoglutaramate => 2-Oxoglutarate. 2-Oxoglutaramate + H2O <=> 2-Oxoglutarate + Ammonia (R00269, EC 3.5.1.3). Catalysed by omega-amidase: HUB98_04690.
  L-Glutamine => D-Glucosamine 6-phosphate. L-Glutamine + D-Fructose 6-phosphate <=> L-Glutamate + D-Glucosamine 6-phosphate (R00768, EC 2.6.1.16). Catalysed by glutamine---fructose-6-phosphate transaminase (isomerizing): glmS (HUB98_13245).
  L-Glutamine => 5-Phosphoribosylamine. 5-Phosphoribosylamine + Diphosphate + L-Glutamate <=> L-Glutamine + 5-Phospho-alpha-D-ribose 1-diphosphate + H2O (R01072, EC 2.4.2.14). Catalysed by amidophosphoribosyltransferase: HUB98_20900.
  (S)-1-Pyrroline-5-carboxylate <=> L-Glutamate. (S)-1-Pyrroline-5-carboxylate + NAD+ + 2 H2O <=> L-Glutamate + NADH + H+ (R00707, EC 1.2.1.88). Catalysed by 1-pyrroline-5-carboxylate dehydrogenase: pruA (HUB98_22555).
  (S)-1-Pyrroline-5-carboxylate <=> L-Glutamate. (S)-1-Pyrroline-5-carboxylate + NADP+ + 2 H2O <=> L-Glutamate + NADPH + H+ (R00708, EC 1.2.1.88). Catalysed by 1-pyrroline-5-carboxylate dehydrogenase: pruA.
  Pyruvate => L-Alanine. L-Alanine + NAD+ + H2O <=> Pyruvate + Ammonia + NADH + H+ (R00396, EC 1.4.1.1). Catalysed by alanine dehydrogenase: ald (HUB98_22525), ald (HUB98_02235).
  2-Oxosuccinamate => Oxaloacetate. 2-Oxosuccinamate + H2O <=> Oxaloacetate + Ammonia (R00348, EC 3.5.1.3). Catalysed by omega-amidase: HUB98_04690.
  L-Aspartate => Oxaloacetate. L-Aspartate + H2O + Oxygen <=> Oxaloacetate + Ammonia + Hydrogen peroxide (R00357, EC 1.4.3.16). Catalysed by L-aspartate oxidase: nadB (HUB98_17385).
  L-Asparagine => L-Aspartate. L-Asparagine + H2O <=> L-Aspartate + Ammonia (R00485, EC 3.5.1.1). Catalysed by L-asparaginase: HUB98_26955.
  L-Aspartate => Fumarate. L-Aspartate <=> Fumarate + Ammonia (R00490, EC 4.3.1.1). Catalysed by aspartate ammonia-lyase: HUB98_22565.
  L-Aspartate <=> L-Asparagine. ATP + L-Aspartate + L-Glutamine + H2O <=> AMP + Diphosphate + L-Asparagine + L-Glutamate (R00578, EC 6.3.5.4). Catalysed by asparagine synthase (glutamine-hydrolysing): HUB98_25640, asnB (HUB98_11070).
  L-Aspartate => N6-(1,2-Dicarboxyethyl)-AMP. GTP + IMP + L-Aspartate <=> GDP + Orthophosphate + N6-(1,2-Dicarboxyethyl)-AMP (R01135, EC 6.3.4.4). Catalysed by adenylosuccinate synthase: HUB98_16885.
  N6-(1,2-Dicarboxyethyl)-AMP => Fumarate. N6-(1,2-Dicarboxyethyl)-AMP <=> Fumarate + AMP (R01083, EC 4.3.2.2). Catalysed by adenylosuccinate lyase: purB (HUB98_20875).
  L-Aspartate => N-Carbamoyl-L-aspartate. Carbamoyl phosphate + L-Aspartate <=> Orthophosphate + N-Carbamoyl-L-aspartate (R01397, EC 2.1.3.2). Catalysed by aspartate carbamoyltransferase catalytic subunit: HUB98_08010.
  L-Aspartate => N-(L-Arginino)succinate. ATP + L-Citrulline + L-Aspartate <=> AMP + Diphosphate + N-(L-Arginino)succinate (R01954, EC 6.3.4.5). Catalysed by argininosuccinate synthase: HUB98_14085.
  N-(L-Arginino)succinate => Fumarate. N-(L-Arginino)succinate <=> Fumarate + L-Arginine (R01086, EC 4.3.2.1). Catalysed by argininosuccinate lyase: argH (HUB98_14080).

This pathway is Alanine, aspartate and glutamate metabolism - Paenibacillus barcinonensis.
KEGG pathway pbac00250
Class: Metabolism > Amino acid metabolism
